# Slc22a4
Organism: Mus musculus (translated from human by orthology)
Evidence: text mining, prediction, high-throughput screens or automatic expansion of pathway diagrams; not curated as such by hand
Identifier: Q9Z306
Protein name: Solute carrier family 22 member 4

Text-mined or predicted regulation:
Sp1 induces transcription of Slc22a4 [ExTRI; PMID 17142562]
Transcription factors without a cited paper, each regulates transcription of Slc22a4: Cebpa, Ctcf, E2f1, Egr1, Esr1, Gata3, Hnf4a, Sox2, Stat1, Tfap2c [PAZAR, DoRothEA confidence D]; Cebpd, Klf1, Meis2, Mynn, Pknox1, Satb1, Tbp, Zeb2, Zfp110, Zfp369 [ReMap, DoRothEA confidence D]